A KEGG organism pathway
Organism: Kosmotoga olearia (Prokaryotes > Bacteria > Thermotogota > Kosmotoga)
Projected from a reference pathway through KEGG orthologs, so not all of it need apply to this organism.

## Genes
- Kole_0926: D-alanine--D-alanine ligase [K01921; EC 6.3.2.4]
- Kole_1656: D-alanine/D-alanine ligase [K01921; EC 6.3.2.4]
- Kole_1659: alanine racemase [K01775; EC 5.1.1.1]
- Kole_1382: UDP-N-acetylmuramoylalanyl-D-glutamyl-2,6-diaminopimelate/D-alanyl-D-alanyl ligase [K01929; EC 6.3.2.10]
- Kole_0512: UDP-N-acetylmuramoylalanyl-D-glutamyl-2,6-diaminopimelate/D-alanyl-D-alanyl ligase [K01929; EC 6.3.2.10]
- Kole_1381: phospho-N-acetylmuramoyl-pentapeptide-transferase [K01000; EC 2.7.8.13]
- Kole_1378: UDP-N-acetylglucosamine--N-acetylmuramyl-(pentapeptide) pyrophosphoryl-undecaprenol N-acetylglucosamine transferase [K02563; EC 2.4.1.227]

The pathway described above: Vancomycin resistance - Kosmotoga olearia
KEGG pathway kol01502
Class: Human Diseases > Drug resistance: antimicrobial

Vancomycin (VCM) is a glycopeptide antibiotic agent that inhibits the synthesis of peptidolgycan in the production of bacterial cell walls. It is active in most Gram-positive bacteria and acts by binding to the D-Ala-D-Ala C-terminus of pentapeptide, thus blocking the addition of subunits to the peptidoglycan backbone. The resistance to VCM was first described among enterococci in the late 1980s in Europe. Subsequently, vancomycin-resistant enteococci (VRE) have been observed in many countries. The genes encoding resistance are carried on plasmids that can tranfer themselves from cell to cell and on tranponsons that can jump from plamids to the chromosome. Up to now, at least six resistance operon types are characterized, namely VanA, VanB, VanC, VanD, VanE and VanG. The VanA and VanB operons are detected on plasmids or in the chromosome, whereas the rest are found in the chromosome. In addition, Streptomyces, which is non-pathogenic, non-glycopeptide-producing actinomycete, also shows high-level resistance to VCM. In Streptomyces, novel genes (vanK and vanJ) are characterized with no counterparts found in the resistance clusters of pathogenic bacteria. The expression of vancomycin resistance pathway is induced by the VanS-VanR two component system, and D-Ala-D-Lac or D-Ala-D-Ser dipsipeptides are formed in place of D-Ala-D-Ala dipeptide. Thus, VCM cannot bind to pentadepsipeptide[D-Lac] or pentadepsipeptide[D-Ser]. The D-Ala-D-Lac variation shows high levels of resistance to VCM, especially in VanA type, wheras the D-Ala-D-Ser variation shows low levels of resistance. The modified pepidoglycan can interact with cross-linking enzymes (PBPs), thus cell wall is successfully formed.
